Transport, Inner Membrane in Marinomonas polaris DSM 16579 (part 1 of 2)
Subsystem of EMBL GEMs Marinomonas polaris DSM 16579, a genome-scale metabolic model of Marinomonas polaris DSM 16579. It holds 183 reactions and 128 genes.
The model file names no subsystems; reactions are grouped by the subsystem or pathway that their identifiers have in BiGG, VMH, KEGG or MetaCyc, so a group may be only a fragment of its pathway.

- 1,2-Diacyl-sn-glycerol (dihexadec-9-enoyl, n-C16:1) [periplasm] -> 1,2-Diacyl-sn-glycerol (dihexadec-9-enoyl, n-C16:1) [cytosol]. 1,2 diacylglycerol transport via flipping (periplasm to cytoplasm, n-C16:1), no gene assigned.
- 1,2-Diacyl-sn-glycerol (dioctadec-11-enoyl, n-C18:1) [periplasm] -> 1,2-Diacyl-sn-glycerol (dioctadec-11-enoyl, n-C18:1) [cytosol]. 1,2 diacylglycerol transport via flipping (periplasm to cytoplasm, n-C18:1), no gene assigned.
- 2-Acyl-sn-glycero-3-phosphoethanolamine (n-C12:0) [periplasm] -> 2-Acyl-sn-glycero-3-phosphoethanolamine (n-C12:0) [cytosol]. 2-Acyl-sn-glycero-3-phosphoethanolamine (n-C12:0) transporter via facilitated diffusion (periplasm), no gene assigned.
- 2-Acyl-sn-glycero-3-phosphoethanolamine (n-C14:0) [periplasm] -> 2-Acyl-sn-glycero-3-phosphoethanolamine (n-C14:0) [cytosol]. 2-Acyl-sn-glycero-3-phosphoethanolamine (n-C14:0) transporter via facilitated diffusion (periplasm), no gene assigned.
- 2-Acyl-sn-glycero-3-phosphoethanolamine (n-C14:1) [periplasm] -> 2-Acyl-sn-glycero-3-phosphoethanolamine (n-C14:1) [cytosol]. 2-Acyl-sn-glycero-3-phosphoethanolamine (n-C14:1) transporter via facilitated diffusion (periplasm), no gene assigned.
- 2-Acyl-sn-glycero-3-phosphoethanolamine (n-C16:0) [periplasm] -> 2-Acyl-sn-glycero-3-phosphoethanolamine (n-C16:0) [cytosol]. 2-Acyl-sn-glycero-3-phosphoethanolamine (n-C16:0) transporter via facilitated diffusion (periplasm), no gene assigned.
- 2-Acyl-sn-glycero-3-phosphoethanolamine (n-C16:1) [periplasm] -> 2-Acyl-sn-glycero-3-phosphoethanolamine (n-C16:1) [cytosol]. 2-Acyl-sn-glycero-3-phosphoethanolamine (n-C16:1) transporter via facilitated diffusion (periplasm), no gene assigned.
- 2-Acyl-sn-glycero-3-phosphoethanolamine (n-C18:0) [periplasm] -> 2-Acyl-sn-glycero-3-phosphoethanolamine (n-C18:0) [cytosol]. 2-Acyl-sn-glycero-3-phosphoethanolamine (n-C18:0) transporter via facilitated diffusion (periplasm), no gene assigned.
- 2-Acyl-sn-glycero-3-phosphoethanolamine (n-C18:1) [periplasm] -> 2-Acyl-sn-glycero-3-phosphoethanolamine (n-C18:1) [cytosol]. 2-Acyl-sn-glycero-3-phosphoethanolamine (n-C18:1) transporter via facilitated diffusion (periplasm), no gene assigned.
- 2-Acyl-sn-glycero-3-phosphoglycerol (n-C12:0) [periplasm] -> 2-Acyl-sn-glycero-3-phosphoglycerol (n-C12:0) [cytosol]. 2-Acyl-sn-glycero-3-phosphoglycerol (n-C12:0) transporter via facilitated diffusion (periplasm), no gene assigned.
- 2-Acyl-sn-glycero-3-phosphoglycerol (n-C14:0) [periplasm] -> 2-Acyl-sn-glycero-3-phosphoglycerol (n-C14:0) [cytosol]. 2-Acyl-sn-glycero-3-phosphoglycerol (n-C14:0) transporter via facilitated diffusion (periplasm), no gene assigned.
- 2-Acyl-sn-glycero-3-phosphoglycerol (n-C14:1) [periplasm] -> 2-Acyl-sn-glycero-3-phosphoglycerol (n-C14:1) [cytosol]. 2-Acyl-sn-glycero-3-phosphoglycerol (n-C14:1) transporter via facilitated diffusion (periplasm), no gene assigned.
- 2-Acyl-sn-glycero-3-phosphoglycerol (n-C16:0) [periplasm] -> 2-Acyl-sn-glycero-3-phosphoglycerol (n-C16:0) [cytosol]. 2-Acyl-sn-glycero-3-phosphoglycerol (n-C16:0) transporter via facilitated diffusion (periplasm), no gene assigned.
- 2-Acyl-sn-glycero-3-phosphoglycerol (n-C16:1) [periplasm] -> 2-Acyl-sn-glycero-3-phosphoglycerol (n-C16:1) [cytosol]. 2-Acyl-sn-glycero-3-phosphoglycerol (n-C16:1) transporter via facilitated diffusion (periplasm), no gene assigned.
- 2-Acyl-sn-glycero-3-phosphoglycerol (n-C18:0) [periplasm] -> 2-Acyl-sn-glycero-3-phosphoglycerol (n-C18:0) [cytosol]. 2-Acyl-sn-glycero-3-phosphoglycerol (n-C18:0) transporter via facilitated diffusion (periplasm), no gene assigned.
- 2-Acyl-sn-glycero-3-phosphoglycerol (n-C18:1) [periplasm] -> 2-Acyl-sn-glycero-3-phosphoglycerol (n-C18:1) [cytosol]. 2-Acyl-sn-glycero-3-phosphoglycerol (n-C18:1) transporter via facilitated diffusion (periplasm), no gene assigned.
- H+ [periplasm] + 2-Dehydro-D-gluconate [periplasm] -> H+ [cytosol] + 2-Dehydro-D-gluconate [cytosol]. 2DHGLCNkt tpp, no gene assigned.
- H+ [periplasm] + 3,4-Dihydroxybenzoate [periplasm] <-> H+ [cytosol] + 3,4-Dihydroxybenzoate [cytosol]. 3,4DHBZ1t LPAREN pp RPAREN, no gene assigned.
- H+ [periplasm] + 3-Methylbutanoic acid [periplasm] -> H+ [cytosol] + 3-Methylbutanoic acid [cytosol]. H+/Isovalerate symport (periplasm), encoded by WP_072837777.1.
- Sodium [periplasm] + 3-Methylbutanoic acid [periplasm] -> Sodium [cytosol] + 3-Methylbutanoic acid [cytosol]. Na+/Isovalerate symport (periplasm), encoded by WP_072837777.1.
- H+ [periplasm] + 4-Hydroxyphenylacetate [periplasm] -> H+ [cytosol] + 4-Hydroxyphenylacetate [cytosol]. 4 hydroxyphenylacetate transport in via proton symport periplasm, encoded by WP_072837961.1.
- H+ [periplasm] + 4-Hydroxy-L-threonine [periplasm] <-> 4-Hydroxy-L-threonine [cytosol] + H+ [cytosol]. 4-hydroxy-L-threonine transport, no gene assigned.
- Acetoacetate [periplasm] + H+ [periplasm] <-> Acetoacetate [cytosol] + H+ [cytosol]. Acetoacetate transport via proton symport  (periplasm), encoded by WP_072838238.1.
- Acetaldehyde [periplasm] <-> Acetaldehyde [cytosol]. Acetaldehyde reversible transport (periplasm), spontaneous (no gene).
- O-Acetyl-L-serine [cytosol] -> O-Acetyl-L-serine [periplasm]. O-Acetyl-L-serine export via facilitated transport, encoded by WP_072838897.1 or WP_072842019.1 or WP_084122051.1.
- Acetate [periplasm] + H+ [periplasm] <-> Acetate [cytosol] + H+ [cytosol]. Acetate reversible transport via proton symport (periplasm), encoded by WP_072837777.1.
- Acetate [periplasm] + Sodium [periplasm] <-> Acetate [cytosol] + Sodium [cytosol]. Na+/Acetate symport (periplasm), encoded by WP_072837777.1.
- Adenine [periplasm] + H+ [periplasm] <-> Adenine [cytosol] + H+ [cytosol]. Adenine transport via proton symport (reversible) (periplasm), encoded by WP_072837883.1.
- ATP [cytosol] + H2O [cytosol] + D-Alanyl-D-alanine [periplasm] -> ADP [cytosol] + D-Alanyl-D-alanine [cytosol] + H+ [cytosol] + Phosphate [cytosol]. D-alanyl-D-alanine (DalaDala) transport via ABC system (periplasm), encoded by WP_072838646.1 and WP_072838647.1 and WP_072838648.1 and WP_072838649.1 and WP_072838650.1.
- L-Alanine [periplasm] + Sodium [periplasm] -> L-Alanine [cytosol] + Sodium [cytosol]. L-alanine transport in via sodium symport (periplasm), encoded by WP_072838679.1.
- Allantoin [periplasm] + H+ [periplasm] <-> Allantoin [cytosol] + H+ [cytosol]. Allantoin transport in via proton symport (periplasm), encoded by WP_072838788.1.
- L-Asparagine [periplasm] + H+ [periplasm] <-> L-Asparagine [cytosol] + H+ [cytosol]. L-asparagine reversible transport via proton symport (periplasm), no gene assigned.
- Arsenite [cytosol] + Sodium [periplasm] -> Sodium [cytosol] + Arsenite [periplasm]. Arsenite transporter via sodium antiport (periplasm), encoded by WP_072841694.1.
- ATP [cytosol] + H2O [cytosol] + L-Aspartate [periplasm] -> ADP [cytosol] + L-Aspartate [cytosol] + H+ [cytosol] + Phosphate [cytosol]. L-aspartate transport via ABC system (periplasm) (EC 3.6.3.21), encoded by WP_012072056.1 and WP_072839384.1 and WP_072839385.1 and WP_072839386.1.
- L-Aspartate [periplasm] + H+ [periplasm] -> L-Aspartate [cytosol] + H+ [cytosol]. L-aspartate transport in via proton symport (periplasm), encoded by WP_072840894.1.
- H+ [periplasm] + Butanol [periplasm] <-> H+ [cytosol] + Butanol [cytosol]. Butanol transport via proton symport (periplasm), no gene assigned.
- Butyrate (n-C4:0) [periplasm] + H+ [periplasm] <-> Butyrate (n-C4:0) [cytosol] + H+ [cytosol]. Butyrate transport via proton symport, reversible (periplasm), encoded by WP_072837777.1 or WP_072838238.1.
- Butyrate (n-C4:0) [periplasm] + Sodium [periplasm] -> Butyrate (n-C4:0) [cytosol] + Sodium [cytosol]. Butyrate transport via sodium symport (periplasm), encoded by WP_072837777.1.
- H+ [periplasm] + Benzyl alcohol [periplasm] -> H+ [cytosol] + Benzyl alcohol [cytosol]. Benzyl alcohol transport in via proton symport (periplasm), no gene assigned.
- ATP [cytosol] + H2O [cytosol] + Cys-Gly [periplasm] -> ADP [cytosol] + Cys-Gly [cytosol] + H+ [cytosol] + Phosphate [cytosol]. L-Cysteinylglycine (Cys-Gly) transport via ABC system (periplasm), encoded by WP_072838646.1 and WP_072838647.1 and WP_072838648.1 and WP_072838649.1 and WP_072838650.1.
- Choline [periplasm] + H+ [periplasm] -> Choline [cytosol] + H+ [cytosol]. Choline transport via proton symport (periplasm), encoded by WP_072838522.1.
- Phosphoenolpyruvate [cytosol] + N,N'-diacetylchitobiose [periplasm] -> Diacetylchitobiose-6-phosphate [cytosol] + Pyruvate [cytosol]. Chitobiose transport via PEP:Pyr PTS (periplasm), encoded by WP_072841572.1.
- H+ [periplasm] + Pyruvate [periplasm] <-> H+ [cytosol] + Pyruvate [cytosol]. Pyruvate reversible transport via proton symport (periplasm), encoded by WP_072837777.1.
- Citrate [periplasm] + H+ [periplasm] -> Citrate [cytosol] + H+ [cytosol]. CITt kt, encoded by WP_072839592.1 or WP_072842049.1.
- CO2 [periplasm] <-> CO2 [cytosol]. CO2 transporter via diffusion (periplasm), spontaneous (no gene).
- Coniferol [periplasm] <-> Coniferol [cytosol]. Conyferyl alcohol transport via diffusion   periplasm, no gene assigned.
- D-Carnitine [periplasm] + H+ [periplasm] <-> D-Carnitine [cytosol] + H+ [cytosol]. D-carnitine outward transport (H+ antiport), encoded by WP_072842049.1.
- L-Carnitine [periplasm] + H+ [periplasm] <-> L-Carnitine [cytosol] + H+ [cytosol]. L-carnitine outward transport (H+ antiport), encoded by WP_072842049.1.
- ATP [cytosol] + H2O [cytosol] + Chromate [periplasm] -> ADP [cytosol] + H+ [cytosol] + Phosphate [cytosol] + Chromate [cytosol]. Chromate transport via ABC system (periplasm), encoded by WP_072840229.1 and WP_072840230.1 and WP_072840231.1 and WP_072840232.1.
- Cytosine [periplasm] + H+ [periplasm] -> Cytosine [cytosol] + H+ [cytosol]. Cytosine transport in via proton symport (periplasm), encoded by WP_072837901.1.
- ATP [cytosol] + H2O [cytosol] + Crotonobetaine [periplasm] -> ADP [cytosol] + Crotonobetaine [cytosol] + H+ [cytosol] + Phosphate [cytosol]. Crotonobetaine transport via ABC system (periplasm), no gene assigned.
- Crotonobetaine [periplasm] + H+ [periplasm] <-> Crotonobetaine [cytosol] + H+ [cytosol]. Cronobetaine outward transport (H+ antiport), encoded by WP_072842049.1.
- Cyanate [periplasm] + H+ [periplasm] -> Cyanate [cytosol] + H+ [cytosol]. Cyanate transport via proton symport (periplasm), encoded by WP_072837927.1 or WP_084122313.1.
- H+ [periplasm] + D Arabinose [cytosol] -> H+ [cytosol] + D Arabinose [periplasm]. D-arabinose transport via proton antiport (periplasm), encoded by WP_072840094.1 or WP_072840860.1 or WP_072841671.1.
- Dihydroxyacetone [periplasm] <-> Dihydroxyacetone [cytosol]. Dihydroxyacetone transport via facilitated diffusion (periplasm), no gene assigned.
- H+ [periplasm] + D-Lactate [periplasm] <-> H+ [cytosol] + D-Lactate [cytosol]. D-lactate transport via proton symport (periplasm), encoded by WP_072840893.1.
- H+ [periplasm] + 1-deoxy-D-xylulose [periplasm] -> 1-deoxy-D-xylulose [cytosol] + H+ [cytosol]. 1-deoxy-d-xyluose transport, no gene assigned.
- Ethanol [periplasm] <-> Ethanol [cytosol]. Ethanol reversible transport via diffusion (periplasm), spontaneous (no gene).
- ATP [cytosol] + Coenzyme A [cytosol] + H+ [periplasm] + Isobutyrate [periplasm] -> AMP [cytosol] + H+ [cytosol] + Diphosphate [cytosol] + Isobutyryl-CoA [cytosol]. Fatty-acid--CoA ligase (isobutanoate transport via vectoral Co-A coupling), encoded by WP_072840470.1.
- ATP [cytosol] + Coenzyme A [cytosol] + Butyrate (n-C4:0) [periplasm] + H+ [periplasm] -> AMP [cytosol] + Butanoyl-CoA [cytosol] + H+ [cytosol] + Diphosphate [cytosol]. Fatty-acid--CoA ligase (butanoate transport via vectoral Co-A coupling), encoded by WP_072840470.1.
- ATP [cytosol] + Coenzyme A [cytosol] + H+ [periplasm] + 3-Methylbutanoic acid [periplasm] -> AMP [cytosol] + H+ [cytosol] + Diphosphate [cytosol] + Isovaleryl-CoA [cytosol]. Fatty-acid--CoA ligase (isovalerate transport via vectoral Co-A coupling), encoded by WP_072840470.1.
- Formaldehyde [periplasm] <-> Formaldehyde [cytosol]. Formaldehyde transport via diffusion (periplasm), spontaneous (no gene).
- ATP [cytosol] + Enterochelin [cytosol] + H2O [cytosol] -> ADP [cytosol] + H+ [cytosol] + Phosphate [cytosol] + Enterochelin [periplasm]. Enterochelin transport2 via ABC system periplasm, encoded by WP_072839956.1 or WP_072840839.1.
- Enterochelin [cytosol] + H+ [periplasm] -> H+ [cytosol] + Enterochelin [periplasm]. Enterochelin transport (secretion), encoded by WP_072837943.1.
- L-Fucose [periplasm] + H+ [periplasm] <-> L-Fucose [cytosol] + H+ [cytosol]. L-fucose transport via proton symport (periplasm), encoded by WP_072837922.1.
- ATP [cytosol] + H2O [cytosol] + Sn-Glycero-3-phosphocholine [periplasm] -> ADP [cytosol] + Sn-Glycero-3-phosphocholine [cytosol] + H+ [cytosol] + Phosphate [cytosol]. Sn-glycerol-3-phosphocholine transport via ABC system (periplasm), encoded by (WP_011978434.1 and WP_072838833.1 and WP_072838834.1 and WP_072838835.1) or (WP_011978434.1 and WP_072838833.1 and WP_072838834.1 and WP_072840399.1).
- ATP [cytosol] + H2O [cytosol] + Sn-Glycero-3-phosphoethanolamine [periplasm] -> ADP [cytosol] + Sn-Glycero-3-phosphoethanolamine [cytosol] + H+ [cytosol] + Phosphate [cytosol]. Sn-glycerol-3-phosphoethanolamine transport via ABC system (periplasm), encoded by (WP_011978434.1 and WP_072838833.1 and WP_072838834.1 and WP_072838835.1) or (WP_011978434.1 and WP_072838833.1 and WP_072838834.1 and WP_072840399.1).
- ATP [cytosol] + H2O [cytosol] + Glycerophosphoglycerol [periplasm] -> ADP [cytosol] + Glycerophosphoglycerol [cytosol] + H+ [cytosol] + Phosphate [cytosol]. Sn-glycerol-3-phosphoglycerol transport via ABC system (periplasm), encoded by (WP_011978434.1 and WP_072838833.1 and WP_072838834.1 and WP_072838835.1) or (WP_011978434.1 and WP_072838833.1 and WP_072838834.1 and WP_072840399.1).
- ATP [cytosol] + H2O [cytosol] + Sn-Glycero-3-phospho-1-inositol [periplasm] -> ADP [cytosol] + Sn-Glycero-3-phospho-1-inositol [cytosol] + H+ [cytosol] + Phosphate [cytosol]. Sn-glycerol-3-phosphoethanolamine transport via ABC system (periplasm), encoded by (WP_011978434.1 and WP_072838833.1 and WP_072838834.1 and WP_072838835.1) or (WP_011978434.1 and WP_072838833.1 and WP_072838834.1 and WP_072840399.1).
- ATP [cytosol] + H2O [cytosol] + Glycerophosphoserine [periplasm] -> ADP [cytosol] + Glycerophosphoserine [cytosol] + H+ [cytosol] + Phosphate [cytosol]. Sn-glycerol-3-phosphoserine transport via ABC system (periplasm), encoded by (WP_011978434.1 and WP_072838833.1 and WP_072838834.1 and WP_072838835.1) or (WP_011978434.1 and WP_072838833.1 and WP_072838834.1 and WP_072840399.1).
- ATP [cytosol] + H2O [cytosol] + D-Galactose [periplasm] -> ADP [cytosol] + D-Galactose [cytosol] + H+ [cytosol] + Phosphate [cytosol]. D-galactose transport via ABC system (periplasm) (EC 3.6.3.17), encoded by (WP_048814393.1 and WP_072841114.1 and WP_072841146.1 and WP_072841147.1) or (WP_048814393.1 and WP_072841114.1 and WP_072841147.1 and WP_072842030.1).
- D-Galactonate [periplasm] + H+ [periplasm] -> D-Galactonate [cytosol] + H+ [cytosol]. D-galactonate transport via proton symport (periplasm), no gene assigned.
- D-Galactarate [periplasm] + H+ [periplasm] <-> D-Galactarate [cytosol] + H+ [cytosol]. D-galactarte transport via proton symport, reversible (periplasm), no gene assigned.
- ATP [cytosol] + H2O [cytosol] + D-Glucose [periplasm] -> ADP [cytosol] + D-Glucose [cytosol] + H+ [cytosol] + Phosphate [cytosol]. D-glucose transport via ABC system (periplasm) (EC 3.6.3.17), encoded by WP_072839424.1 and WP_072839425.1 and WP_072839426.1 and WP_072839427.1.
- D-Gluconate [periplasm] + H+ [periplasm] <-> D-Gluconate [cytosol] + H+ [cytosol]. D-gluconate transport via proton symport, reversible (periplasm), encoded by WP_072839709.1.
- ATP [cytosol] + H2O [cytosol] + L-Glutamine [periplasm] -> ADP [cytosol] + L-Glutamine [cytosol] + H+ [cytosol] + Phosphate [cytosol]. L-glutamine transport via ABC system (periplasm) (EC 3.6.3.21), encoded by (WP_072840675.1 and WP_072841756.1) or (WP_072838767.1 and WP_072840675.1 and WP_072842356.1).
- ATP [cytosol] + H2O [cytosol] + L-Glutamate [periplasm] -> ADP [cytosol] + L-Glutamate [cytosol] + H+ [cytosol] + Phosphate [cytosol]. L-glutamate transport via ABC system (periplasm) (EC 3.6.3.21), encoded by WP_012072056.1 and WP_072839384.1 and WP_072839385.1 and WP_072839386.1.
- L-Glutamate [periplasm] + H+ [periplasm] <-> L-Glutamate [cytosol] + H+ [cytosol]. L-glutamate transport via proton symport, reversible (periplasm), encoded by WP_072840894.1.
- L-Glutamate [periplasm] + Sodium [periplasm] -> L-Glutamate [cytosol] + Sodium [cytosol]. Na+/glutamate symport (periplasm), encoded by WP_072840692.1.
- ATP [cytosol] + H2O [cytosol] + Glycine betaine [periplasm] -> ADP [cytosol] + Glycine betaine [cytosol] + H+ [cytosol] + Phosphate [cytosol]. Glycine betaine transport via ABC system (periplasm), encoded by WP_072841098.1 and WP_072841099.1 and WP_072841100.1.
- Glycine betaine [periplasm] + H+ [periplasm] -> Glycine betaine [cytosol] + H+ [cytosol]. Glycine betaine transport via proton symport (periplasm), encoded by WP_072842049.1.
- ATP [cytosol] + H2O [cytosol] + Glycerol 2-phosphate [periplasm] -> ADP [cytosol] + Glycerol 2-phosphate [cytosol] + H+ [cytosol] + Phosphate [cytosol]. Sn-Glycerol 2-phosphate transport via ABC system (periplasm), encoded by (WP_011978434.1 and WP_072838833.1 and WP_072838834.1 and WP_072838835.1) or (WP_011978434.1 and WP_072838833.1 and WP_072838834.1 and WP_072840399.1).
- ATP [cytosol] + H2O [cytosol] + Glycerol 3-phosphate [periplasm] -> ADP [cytosol] + Glycerol 3-phosphate [cytosol] + H+ [cytosol] + Phosphate [cytosol]. Sn-Glycerol 3-phosphate transport via ABC system (periplasm) (EC 3.6.3.20), encoded by (WP_011978434.1 and WP_072838833.1 and WP_072838834.1 and WP_072838835.1) or (WP_011978434.1 and WP_072838833.1 and WP_072838834.1 and WP_072840399.1).
- Glycolate [periplasm] + H+ [periplasm] <-> Glycolate [cytosol] + H+ [cytosol]. Glycolate transport via proton symport, reversible (periplasm), encoded by WP_072840893.1.
- Glycerol [cytosol] <-> Glycerol [periplasm]. Glycerol transport via channel (periplasm), spontaneous (no gene).
- Glycine [periplasm] + Sodium [periplasm] -> Glycine [cytosol] + Sodium [cytosol]. Glycine transport in via sodium symport (periplasm), encoded by WP_072838679.1.
- Sodium [periplasm] + Bicarbonate [periplasm] -> Bicarbonate [cytosol] + Sodium [cytosol]. Bicarbonate transport (Na/HCO3 cotransport periplasme), encoded by WP_072841775.1.
- H2O [periplasm] <-> H2O [cytosol]. H2O transport via diffusion (periplasm), spontaneous (no gene).
- Hydrogen sulfide [cytosol] -> Hydrogen sulfide [periplasm]. H2s transport (periplasm), spontaneous (no gene).
- 3-hydroxycinnamic acid [periplasm] + H+ [periplasm] <-> 3-hydroxycinnamic acid [cytosol] + H+ [cytosol]. 3-hydroxycinnamic acid transport via proton symport, reversible (periplasm), encoded by WP_072838588.1.
- H+ [periplasm] + Hexanoate (n-C6:0) [periplasm] <-> H+ [cytosol] + Hexanoate (n-C6:0) [cytosol]. Hexanoate transport via proton symport, reversible (periplasm), encoded by WP_072838238.1.
- ATP [cytosol] + H2O [cytosol] + L-Histidine [periplasm] -> ADP [cytosol] + H+ [cytosol] + L-Histidine [cytosol] + Phosphate [cytosol]. L-histidine transport via ABC system (periplasm) (EC 3.6.3.21), encoded by (WP_072840675.1 and WP_072841756.1) or (WP_012072056.1 and WP_072839384.1 and WP_072839385.1 and WP_072839386.1).
- L-Homoserine [cytosol] + H+ [periplasm] -> H+ [cytosol] + L-Homoserine [periplasm]. L-homoserineserine efflux via proton symport, encoded by WP_072839679.1 or WP_072840782.1.
- 3-(3-hydroxy-phenyl)propionate [periplasm] + H+ [periplasm] <-> 3-(3-hydroxy-phenyl)propionate [cytosol] + H+ [cytosol]. 3-(3-hydroxyphenyl)propionate transport via proton symport, reversible (periplasm), encoded by WP_072838588.1.
- H+ [periplasm] + Isocitrate [periplasm] <-> H+ [cytosol] + Isocitrate [cytosol]. ICITt kt, encoded by WP_072839592.1 or WP_072842049.1.
- ATP [cytosol] + H2O [cytosol] + L-Isoleucine [periplasm] -> ADP [cytosol] + H+ [cytosol] + L-Isoleucine [cytosol] + Phosphate [cytosol]. L-isoleucine transport via ABC system (periplasm), encoded by (WP_012072056.1 and WP_072839384.1 and WP_072839385.1 and WP_072839386.1) or (WP_072838385.1 and WP_072841387.1 and WP_072841389.1 and WP_072841390.1 and WP_072841392.1) or (WP_072838940.1 and WP_072838941.1 and WP_072838942.1 and WP_072838943.1 and WP_072838944.1).
- H+ [cytosol] + Indole [cytosol] -> H+ [periplasm] + Indole [periplasm]. Indole transport via proton symport, irreversible (periplasm), encoded by WP_072840270.1 or (WP_072840270.1 and WP_072840271.1) or (WP_072839902.1 and WP_072840270.1 and WP_072840271.1).
- ATP [cytosol] + H2O [cytosol] + KDO(2)-lipid IV(A) [cytosol] -> ADP [cytosol] + H+ [cytosol] + Phosphate [cytosol] + KDO(2)-lipid IV(A) [periplasm]. KDO(2)-lipid IV A transport via ABC system (periplasm), encoded by WP_072841451.1 or WP_084122053.1.
- L-alanine-L-glutamate [periplasm] + H+ [periplasm] -> L-alanine-L-glutamate [cytosol] + H+ [cytosol]. L-alanyl-L-glutamate transport in via proton symport (periplasm), no gene assigned.
- Lactose [cytosol] + H+ [periplasm] -> H+ [cytosol] + Lactose [periplasm]. Lactose transport via proton aniport (periplasm), encoded by WP_072840094.1 or WP_072841671.1.